LPS lipid A biosynthesis in Thalassobaculum litoreum DSM 18839

Class: Bacterial outer membrane biogenesis. Proteins placed by automatic annotation (unreviewed entries).

Member: glucosamine-1-phosphate N-acetyltransferase (EC 2.3.1.157); UDP-N-acetylglucosamine diphosphorylase (EC 2.7.7.23). Genes: glmU (SAMN05660686_01788, A0A8G2EYE4)
  alpha-D-glucosamine 1-phosphate + acetyl-CoA = N-acetyl-alpha-D-glucosamine 1-phosphate + CoA + H(+) [RHEA:13725]
  N-acetyl-alpha-D-glucosamine 1-phosphate + UTP + H(+) = UDP-N-acetyl-alpha-D-glucosamine + diphosphate [RHEA:13509]
Member: UDP-3-O-(3-hydroxymyristoyl)glucosamine N-acyltransferase (EC 2.3.1.191). Genes: lpxD (SAMN05660686_04222, A0A8G2F538)
  a UDP-3-O-[(3R)-3-hydroxyacyl]-alpha-D-glucosamine + a (3R)-hydroxyacyl-[ACP] = a UDP-2-N,3-O-bis[(3R)-3-hydroxyacyl]-alpha-D-glucosamine + holo-[ACP] + H(+) [RHEA:53836]
Member: lipid-A-disaccharide synthase (EC 2.4.1.182). Genes: lpxB (SAMN05660686_04218, A0A8G2BLE1)
  a lipid X + a UDP-2-N,3-O-bis[(3R)-3-hydroxyacyl]-alpha-D-glucosamine = a lipid A disaccharide + UDP + H(+) [RHEA:67828]
